# Monobactam biosynthesis - Listeria ivanovii subsp. ivanovii PAM 55
KEGG pathway liv00261
Organism: Listeria ivanovii subsp. ivanovii PAM 55 (Prokaryotes > Bacteria > Bacilli > Listeria)
Derived from the reference map by orthology, which does not show that the pathway is active here.
Class: Metabolism > Biosynthesis of other secondary metabolites

Monobactams are beta-lactam antibiotics containing a monocyclic beta-lactam nucleus, which is structurally different from penicillin and cephalosporin core structures with another fused ring. This diagram shows biosynthesis of nocardicin A, a naturally occurring monobactam, via the pentapeptide formed by condensation of L-4-hydroxyphenylglycine (L-pHPG), L-arginine and L-serine. Other naturally occurring monobactams are also shown but the biosynthetic pathway is not yet fully characterized. Sulfazecin and other 3-aminomonobactamic acid derivatives are derived from serine or threonine, and tabtoxinine-beta-lactam is a phytotoxin. Aztreonam, a synthetic monobactam originally isolated as SQ 26,180 from Chromobacterium violaceum, is the first clinically used monobactam.

Reactions
L-Aspartate => 4-Phospho-L-aspartate. ATP + L-Aspartate <=> ADP + 4-Phospho-L-aspartate (R00480, EC 2.7.2.4). Catalysed by aspartate kinase: LIV_1172, LIV_1395.
Pyruvate + L-Aspartate 4-semialdehyde => (2S,4S)-4-Hydroxy-2,3,4,5-tetrahydrodipicolinate. L-Aspartate 4-semialdehyde + Pyruvate <=> (2S,4S)-4-Hydroxy-2,3,4,5-tetrahydrodipicolinate + H2O (R10147, EC 4.3.3.7). Catalysed by 4-hydroxy-tetrahydrodipicolinate synthase: LIV_1394.
(2S,4S)-4-Hydroxy-2,3,4,5-tetrahydrodipicolinate => 2,3,4,5-Tetrahydrodipicolinate. 2,3,4,5-Tetrahydrodipicolinate + NAD+ + H2O <=> (2S,4S)-4-Hydroxy-2,3,4,5-tetrahydrodipicolinate + NADH + H+ (R04198, EC 1.17.1.8). Catalysed by 4-hydroxy-tetrahydrodipicolinate reductase: dapB (LIV_1887).
(2S,4S)-4-Hydroxy-2,3,4,5-tetrahydrodipicolinate => 2,3,4,5-Tetrahydrodipicolinate. 2,3,4,5-Tetrahydrodipicolinate + NADP+ + H2O <=> (2S,4S)-4-Hydroxy-2,3,4,5-tetrahydrodipicolinate + NADPH + H+ (R04199, EC 1.17.1.8). Catalysed by 4-hydroxy-tetrahydrodipicolinate reductase: dapB.

Other genes on the map
LIV_1396: Putative aspartate-semialdehyde dehydrogenase [K00133; EC 1.2.1.11]
